Organism: Shewanella mangrovi. Proteins placed by automatic annotation (unreviewed entries).

Sub-pathway: L-valine from pyruvate
Step 1 of 4: acetolactate synthase (EC 2.2.1.6). Genes: HR45_18235 (A0A094J839), ilvH (HR45_04745, A0A094JHN8), HR45_04740 (A0A094K222)
  2 pyruvate + H(+) = (2S)-2-acetolactate + CO2 [RHEA:25249]
Step 2 of 4: ketol-acid reductoisomerase (NADP(+)) (EC 1.1.1.86); ketol-acid reductoisomerase [NAD(P)(+)] (EC 1.1.1.383). Genes: HR45_18230 (A0A094JDH5)
  (2R)-2,3-dihydroxy-3-methylbutanoate + NADP(+) = (2S)-2-acetolactate + NADPH + H(+) [RHEA:22068]
Step 3 of 4: dihydroxy-acid dehydratase (EC 4.2.1.9). Genes: ilvD (HR45_18245, A0A094JA17)
  (2R)-2,3-dihydroxy-3-methylbutanoate = 3-methyl-2-oxobutanoate + H2O [RHEA:24809]
  (2R,3R)-2,3-dihydroxy-3-methylpentanoate = (S)-3-methyl-2-oxopentanoate + H2O [RHEA:27694]
Step 4 of 4: branched-chain-amino-acid transaminase (EC 2.6.1.42). Genes: HR45_14130 (A0A094JBZ5)
  L-valine + 2-oxoglutarate = 3-methyl-2-oxobutanoate + L-glutamate [RHEA:24813]
  L-isoleucine + 2-oxoglutarate = (S)-3-methyl-2-oxopentanoate + L-glutamate [RHEA:24801]
  L-leucine + 2-oxoglutarate = 4-methyl-2-oxopentanoate + L-glutamate [RHEA:18321]

Pathway: L-valine biosynthesis (amino-acid biosynthesis) in Shewanella mangrovi.
